One subsystem of EMBL GEMs Nocardia donostiensis W9944, a genome-scale metabolic model of Nocardia donostiensis W9944: 5 reactions and 1 gene.
The model file names no subsystems; reactions are grouped by the subsystem or pathway that their identifiers have in BiGG, VMH, KEGG or MetaCyc, so a group may be only a fragment of its pathway.

1. Benzyl alcohol transport via diffusion (extraorganism to periplasm)
   Benzyl alcohol [periplasm] <=> Benzyl alcohol [extracellular space]

2. CHOLS LPAREN ex RPAREN
   Choline sulfate [extracellular space] <=> Choline sulfate [periplasm]
   Genes: WP_077115252.1

3. 4-hydroxyphenylacetate transport via diffusion (extracellular to periplasm)
   4-Hydroxyphenylacetate [extracellular space] <=> 4-Hydroxyphenylacetate [periplasm]

4. Octadecenoate (n-C18:1) transport via facilitated irreversible diffusion (extracellular to periplasm)
   Octadecenoate (n-C18:1) [extracellular space] => Octadecenoate (n-C18:1) [periplasm]

5. Protoheme transport irreversible out via diffusion (periplasm to extracellular)
   Protoheme [periplasm] => Protoheme [extracellular space]

Subsystem: Transport, Outer Membrane